Pathway: Pantothenate and CoA biosynthesis - Cognatishimia activa
KEGG pathway cact00770
Organism: Cognatishimia activa (Prokaryotes > Bacteria > Alphaproteobacteria > Cognatishimia)
The steps and any description are KEGG's general ones. This genome's genes are matched to them by orthology.
Only part of this genome's gene assignments is listed here.
Class: Metabolism > Metabolism of cofactors and vitamins

[Coenzyme A biosynthesis, pantothenate => CoA (module M00120, complete in this genome)]
1) Pantothenate => D-4'-Phosphopantothenate. Reaction R03018.
2) D-4'-Phosphopantothenate => (R)-4'-Phosphopantothenoyl-L-cysteine. CTP + D-4'-Phosphopantothenate + L-Cysteine <=> CMP + Diphosphate + (R)-4'-Phosphopantothenoyl-L-cysteine (R04231, EC 6.3.2.5). Catalysed by phosphopantothenoylcysteine decarboxylase / phosphopantothenate---cysteine ligase: coaBC (HZ995_03455).
3) (R)-4'-Phosphopantothenoyl-L-cysteine => Pantetheine 4'-phosphate. (R)-4'-Phosphopantothenoyl-L-cysteine <=> Pantetheine 4'-phosphate + CO2 (R03269, EC 4.1.1.36). Catalysed by phosphopantothenoylcysteine decarboxylase / phosphopantothenate---cysteine ligase: coaBC.
4) Pantetheine 4'-phosphate <=> Dephospho-CoA. ATP + Pantetheine 4'-phosphate <=> Diphosphate + Dephospho-CoA (R03035, EC 2.7.7.3). Catalysed by pantetheine-phosphate adenylyltransferase: coaD (HZ995_13200).
5) Dephospho-CoA => CoA. Reaction R00130.

[Further reactions]
  3-Methyl-2-oxobutanoic acid => 2-Dehydropantoate. 5,10-Methylenetetrahydrofolate + 3-Methyl-2-oxobutanoic acid + H2O <=> Tetrahydrofolate + 2-Dehydropantoate (R01226, EC 2.1.2.11). Catalysed by 3-methyl-2-oxobutanoate hydroxymethyltransferase: HZ995_12180.
  3-Aminopropanal => beta-Alanine. 3-Aminopropanal + NAD+ + H2O <=> beta-Alanine + NADH + H+ (R00904, EC 1.2.1.3). Catalysed by aldehyde dehydrogenase (NAD+): HZ995_07555.
  Pantetheine 4'-phosphate <=> Dephospho-CoA. Dephospho-CoA + H2O <=> Pantetheine 4'-phosphate + AMP (R03036, EC 3.6.1.9). Catalysed by nucleoside triphosphate diphosphatase: mazG (HZ995_13925).
  Pyruvate => (S)-2-Acetolactate. (S)-2-Acetolactate + CO2 <=> 2 Pyruvate (R00226, EC 2.2.1.6). Catalysed by acetolactate synthase I/III small subunit: ilvN (HZ995_14415).
  (S)-2-Acetolactate => (R)-2,3-Dihydroxy-3-methylbutanoate. (R)-2,3-Dihydroxy-3-methylbutanoate + NADP+ <=> (S)-2-Acetolactate + NADPH + H+ (R04439, EC 1.1.1.86). Catalysed by ketol-acid reductoisomerase: ilvC (HZ995_02465).
  (R)-2,3-Dihydroxy-3-methylbutanoate => 3-Methyl-2-oxobutanoic acid. (R)-2,3-Dihydroxy-3-methylbutanoate <=> 3-Methyl-2-oxobutanoic acid + H2O (R04441, EC 4.2.1.9). Catalysed by dihydroxy-acid dehydratase: ilvD (HZ995_10175).
  5,6-Dihydrouracil <=> Uracil. 5,6-Dihydrouracil + NAD+ <=> Uracil + NADH + H+ (R00977, EC 1.3.1.1). Catalysed by dihydropyrimidine dehydrogenase (NAD+) subunit PreA: preA (HZ995_04965).
  5,6-Dihydrouracil => 3-Ureidopropionate. 5,6-Dihydrouracil + H2O <=> 3-Ureidopropionate (R02269, EC 3.5.2.2). Catalysed by dihydropyrimidinase: hydA (HZ995_04940).

[Modules complete in this genome]
  Valine/isoleucine biosynthesis, pyruvate => valine / 2-oxobutanoate => isoleucine (M00019)
  Pyrimidine degradation, uracil => beta-alanine, thymine => 3-aminoisobutanoate (M00046)
  Pantothenate biosynthesis, valine/L-aspartate => pantothenate (M00119)
  Coenzyme A biosynthesis, pantothenate => CoA (M00120)
